Glutathione biosynthesis in Pipra filicauda

Class: Sulfur metabolism. Proteins placed by automatic annotation (unreviewed entries).

Sub-pathway: glutathione from L-cysteine and L-glutamate
Step 1 of 2: glutamate--cysteine ligase (EC 6.3.2.2). Genes: GCLC (A0A6J2GZF1)
  L-cysteine + L-glutamate + ATP = gamma-L-glutamyl-L-cysteine + ADP + phosphate + H(+) [RHEA:13285]
Step 2 of 2: glutathione synthase (EC 6.3.2.3). Genes: GSS (A0A6J2GPR2)
  gamma-L-glutamyl-L-cysteine + glycine + ATP = glutathione + ADP + phosphate + H(+) [RHEA:13557]
  gamma-L-glutamyl-(2S)-2-aminobutanoate + glycine + ATP = ophthalmate + ADP + phosphate + H(+) [RHEA:72075]

Not placed at a step:
Other members. Genes: GCLM (A0A6J2FZ76)
